MapMan bin: Nutrient uptake > nitrogen assimilation > nitrate assimilation > nitrate reductase
Species: Cucumis sativus L.
Database: MapMan bin assignment (PLAZA 5.0)
Identifier: 25.1.3.1
Parent bin: Nutrient uptake > nitrogen assimilation > nitrate assimilation

Genes assigned to this bin (5):
CsaV3_4G028560 CsaV3_5G023350 CsaV3_2G026780 CsaV3_5G023370 CsaV3_2G026760
